Aeromonas_bestiarum_S19_bc19_testmultiplegenomes (TheMEMOLab/SalmonMicrobialGenomeAtlas_SMGA): Lipopolysaccharide biosynthesis
Organism: Aeromonas bestiarum
30 reactions and 21 genes.

reaction | equation | compartment | EC | gene rule | PMID
KDOPSr: 3-deoxy-D-manno-octulosonic-acid 8-phosphate synthease, reversible | D-Arabinose 5-phosphate + H2O + Phosphoenolpyruvate <-> 3-Deoxy-D-manno-octulosonate 8-phosphate + phosphate | cytosol | - | Aeromonas_bestiarum_S19_bc19__testmultiplegenomes.RAST.CDS.515 | -
KDOPP: 3-deoxy-manno-octulosonate-8-phosphatase | H2O + 3-Deoxy-D-manno-octulosonate 8-phosphate -> 3-Deoxy-D-manno-2-octulosonate + phosphate | cytosol | 3.1.3.45 | Aeromonas_bestiarum_S19_bc19__testmultiplegenomes.RAST.CDS.1342 | -
KDOCT2: 3-deoxy-manno-octulosonate cytidylyltransferase | CTP + 3-Deoxy-D-manno-2-octulosonate -> CMP-3-deoxy-D-manno-octulosonate + Diphosphate | cytosol | 2.7.7.38 | Aeromonas_bestiarum_S19_bc19__testmultiplegenomes.RAST.CDS.3461 | -
CDOSKT: 3-deoxy-D-manno-octulosonic acid transferase | CMP-3-deoxy-D-manno-octulosonate + KDO-lipid IV(A) <-> CMP + H+ + KDO(2)-lipid IV(A) | cytosol | - | Aeromonas_bestiarum_S19_bc19__testmultiplegenomes.RAST.CDS.1828 | -
EDTXS1: Endotoxin Synthesis (lauroyl transferase) | Dodecanoyl-ACP (n-C12:0ACP) + KDO(2)-lipid IV(A) -> acyl carrier protein + KDO(2)-lipid IV(A) with laurate | cytosol | 2.3.1.241 | Aeromonas_bestiarum_S19_bc19__testmultiplegenomes.RAST.CDS.2298 or Aeromonas_bestiarum_S19_bc19__testmultiplegenomes.RAST.CDS.3974 or Aeromonas_bestiarum_S19_bc19__testmultiplegenomes.RAST.CDS.3975 | -
EDTXS2: Endotoxin Synthesis (myristoyl transferase) | KDO(2)-lipid IV(A) with laurate + Myristoyl-ACP (n-C14:0ACP) -> acyl carrier protein + KDO(2)-lipid (A) | cytosol | 2.3.1.243 | - | -
HEPT1: heptosyltransferase I (LPS core synthesis) | ADP-L-glycero-D-manno-heptose + KDO(2)-lipid (A) -> ADP + H+ + heptosyl-kdo2-lipidA | cytosol | 2.4 | Aeromonas_bestiarum_S19_bc19__testmultiplegenomes.RAST.CDS.3738 | -
HEPT2: heptosyltransferase II (LPS core synthesis) | ADP-L-glycero-D-manno-heptose + heptosyl-kdo2-lipidA -> ADP + H+ + heptosyl-heptosyl-kdo2-lipidA | cytosol | 2 | Aeromonas_bestiarum_S19_bc19__testmultiplegenomes.RAST.CDS.1827 or Aeromonas_bestiarum_S19_bc19__testmultiplegenomes.RAST.CDS.1824 or Aeromonas_bestiarum_S19_bc19__testmultiplegenomes.RAST.CDS.1782 | -
HEPK1: LPS heptose kinase I (LPS core synthesis) | ATP + heptosyl-heptosyl-kdo2-lipidA -> ADP + H+ + phospho-heptosyl-heptosyl-kdo2-lipidA | cytosol | - | - | -
HEPT3: heptosyltransferase III (LPS core synthesis) | ADP-L-glycero-D-manno-heptose + phospho-heptosyl-heptosyl-kdo2-lipidA -> ADP + H+ + heptosyl-phospho-heptosyl-heptosyl-kdo2-lipidA | cytosol | - | - | -
HEPK2: LPS heptose kinase II (LPS core synthesis) | ATP + heptosyl-phospho-heptosyl-heptosyl-kdo2-lipidA -> ADP + H+ + phospho-heptosyl-phospho-heptosyl-heptosyl-kdo2-lipidA | cytosol | - | - | -
MOAT3C: 3-deoxy-D-manno-octulosonic acid transferase III (LPS core biosynthesis) | CMP-3-deoxy-D-manno-octulosonate + phospho-heptosyl-phospho-heptosyl-heptosyl-kdo2-lipidA -> CMP + H+ + kdo-phospho-heptosyl-phospho-heptosyl-heptosyl-kdo2-lipidA | cytosol | - | - | -
RHAT1: rhamnosyltransferase I (LPS core biosynthesis) | dTDP-L-rhamnose + kdo-phospho-heptosyl-phospho-heptosyl-heptosyl-kdo2-lipidA -> dTDP + H+ + inner core oligosaccharide lipid A (E coli) | cytosol | - | - | -
GLCTR1: glucosyltransferase I (LPS core synthesis) | inner core oligosaccharide lipid A (E coli) + UDPglucose -> glucosyl-inner core oligosaccharide lipid A + H+ + UDP | cytosol | - | - | -
GALT1: galactosyltransferase I (LPS core synthesis) | glucosyl-inner core oligosaccharide lipid A + UDPglucose -> galactosyl-glucosyl-inner core oligosaccharide lipid A + H+ + UDP | cytosol | - | - | -
GLCTR2: glucosyltransferase II (LPS core synthesis) | galactosyl-glucosyl-inner core oligosaccharide lipid A + UDPglucose -> glucosyl-galactosyl-glucosyl-inner core oligosaccharide lipid A + H+ + UDP | cytosol | - | - | -
GLCTR3: glucosyltransferase III (LPS core synthesis) | glucosyl-galactosyl-glucosyl-inner core oligosaccharide lipid A + UDPglucose -> glucosyl-glucosyl-galactosyl-glucosyl-inner core oligosaccharide lipid A + H+ + UDP | cytosol | - | - | -
HEPT4: heptosyltransferase IV (LPS core synthesis) | ADP-L-glycero-D-manno-heptose + glucosyl-glucosyl-galactosyl-glucosyl-inner core oligosaccharide lipid A -> ADP + core oligosaccharide lipid A + H+ | cytosol | 2.4.1.56 | - | -
MOAT: 3-deoxy-D-manno-octulosonic acid transferase | CMP-3-deoxy-D-manno-octulosonate + 2,3,23-Tetrakis(beta-hydroxymyristoyl)-D-glucosaminyl-1,6-beta-D-glucosamine 1,4-bisphosphate -> CMP + H+ + KDO-lipid IV(A) | cytosol | 2.4.99.12 | Aeromonas_bestiarum_S19_bc19__testmultiplegenomes.RAST.CDS.1828 | -
S7PIr: sedoheptulose 7-phosphate isomerase (reversible) | Sedoheptulose 7-phosphate <-> D-Glycero-D-manno-heptose 7-phosphate | cytosol | - | Aeromonas_bestiarum_S19_bc19__testmultiplegenomes.RAST.CDS.178 | -
GMHEPK: D-glycero-D-manno-heptose 7-phosphate kinase | ATP + D-Glycero-D-manno-heptose 7-phosphate -> ADP + D-Glycero-D-manno-heptose 1,7-bisphosphate + H+ | cytosol | - | Aeromonas_bestiarum_S19_bc19__testmultiplegenomes.RAST.CDS.2299 or Aeromonas_bestiarum_S19_bc19__testmultiplegenomes.RAST.CDS.2299 | -
GMHEPPA: D-glycero-D-manno-heptose 1,7-bisphosphate phosphatase | D-Glycero-D-manno-heptose 1,7-bisphosphate + H2O -> D-Glycero-D-manno-heptose 1-phosphate + phosphate | cytosol | - | Aeromonas_bestiarum_S19_bc19__testmultiplegenomes.RAST.CDS.1428 | -
GMHEPAT: D-glycero-D-manno-hepose 1-phosphate adenyltransferase | ATP + D-Glycero-D-manno-heptose 1-phosphate + H+ -> ADP-D-glycero-D-manno-heptose + Diphosphate | cytosol | 2.7.7.70 | Aeromonas_bestiarum_S19_bc19__testmultiplegenomes.RAST.CDS.2299 or Aeromonas_bestiarum_S19_bc19__testmultiplegenomes.RAST.CDS.2299 | -
AGMHE: ADP-D-glycero-D-manno-heptose epimerase | ADP-D-glycero-D-manno-heptose -> ADP-L-glycero-D-manno-heptose | cytosol | 5.1.3.20 | Aeromonas_bestiarum_S19_bc19__testmultiplegenomes.RAST.CDS.1614 | -
TDPDRRr: dTDP-4-dehydrorhamnose reductase, reversible | dTDP-4-dehydro-6-deoxy-L-mannose(2-) + H+ + NADPH <-> dTDP-L-rhamnose + NADP+ | cytosol | - | Aeromonas_bestiarum_S19_bc19__testmultiplegenomes.RAST.CDS.3353 | -
UHGADA: UDP-3-O-acetylglucosamine deacetylase | H2O + UDP-3-O-(3-hydroxytetradecanoyl)-N-acetylglucosamine -> Acetate + UDP-3-O-(3-hydroxytetradecanoyl)-D-glucosamine | cytosol | 3.5.1.108 | Aeromonas_bestiarum_S19_bc19__testmultiplegenomes.RAST.CDS.1250 | -
U23GAAT: UDP-3-O-(3-hydroxymyristoyl)glucosamine acyltransferase | (R)-3-Hydroxytetradecanoyl-[acyl-carrier protein] + UDP-3-O-(3-hydroxytetradecanoyl)-D-glucosamine -> acyl carrier protein + H+ + UDP-2,3-bis(3-hydroxytetradecanoyl)glucosamine | cytosol | 2.3.1.191 | Aeromonas_bestiarum_S19_bc19__testmultiplegenomes.RAST.CDS.2954 | -
LPADSS: Lipid A disaccaride synthase | 2,3-Bis(3-hydroxytetradecanoyl)-beta-D-glucosaminyl 1-phosphate + UDP-2,3-bis(3-hydroxytetradecanoyl)glucosamine -> H+ + Lipid A Disaccharide + UDP | cytosol | 2.4.1.182 | Aeromonas_bestiarum_S19_bc19__testmultiplegenomes.RAST.CDS.2957 | -
TDSK: Tetraacyldisaccharide 4kinase | ATP + Lipid A Disaccharide -> ADP + H+ + 2,3,23-Tetrakis(beta-hydroxymyristoyl)-D-glucosaminyl-1,6-beta-D-glucosamine 1,4-bisphosphate | cytosol | 2.7.1.130 | Aeromonas_bestiarum_S19_bc19__testmultiplegenomes.RAST.CDS.3459 | -
USHD: UDP-sugar hydrolase | H2O + UDP-2,3-bis(3-hydroxytetradecanoyl)glucosamine -> 2 H+ + 2,3-Bis(3-hydroxytetradecanoyl)-beta-D-glucosaminyl 1-phosphate + UMP | cytosol | 3.6.1.54 | Aeromonas_bestiarum_S19_bc19__testmultiplegenomes.RAST.CDS.3489 | -